# Phytohormone action > brassinosteroid > perception and signal transduction > protein kinase (BIN2)

Organism: Arabidopsis thaliana
Source: MapMan bin assignment (MapMan store resource 532)

Genes assigned to this bin (3):
- BIN2 (Protein kinase superfamily protein)
- GSK1 (GSK3/SHAGGY-like protein kinase 1)
- SKdZeta (SHAGGY-related protein kinase dZeta)

Identifier: 11.3.2.3
Parent bin: Phytohormone action > brassinosteroid > perception and signal transduction
